A KEGG organism pathway
Organism: Ignisphaera aggregans (Prokaryotes > Archaea > Thermoproteota > Ignisphaera)
The steps and any description are KEGG's general ones. This genome's genes are matched to them by orthology.

Reaction sequence 1 (genes listed for only part of it)
(1) Oxaloacetate + Acetyl-CoA <=> Citrate. Citrate + CoA <=> Acetyl-CoA + H2O + Oxaloacetate (R00351, EC 2.3.3.3). Catalysed by citrate (Re)-synthase: Igag_0936, Igag_1776.
(2) Citrate <=> Isocitrate. Reaction R01325 then R01900 or R01324. No gene is listed for this step.
(3) Isocitrate => 2-Oxoglutarate. Isocitrate + NADP+ <=> Oxalosuccinate + NADPH + H+ (R01899, EC 1.1.1.42). Catalysed by isocitrate dehydrogenase: Igag_1763. Then: Oxalosuccinate <=> 2-Oxoglutarate + CO2 (R00268, EC 1.1.1.42). Catalysed by isocitrate dehydrogenase: Igag_1763. Alternatively: Isocitrate + NADP+ <=> 2-Oxoglutarate + CO2 + NADPH + H+ (R00267, EC 1.1.1.42). Catalysed by isocitrate dehydrogenase: Igag_1763. Alternatively: Isocitrate + NAD+ <=> 2-Oxoglutarate + CO2 + NADH + H+ (R00709, EC 1.1.1.41). Catalysed by isocitrate dehydrogenase (NAD+): Igag_1773.

Further reactions
* 2-Oxoglutarate <=> Succinyl-CoA. 2 Reduced ferredoxin + Succinyl-CoA + CO2 + 2 H+ <=> 2 Oxidized ferredoxin + 2-Oxoglutarate + CoA (R01197, EC 1.2.7.11, 1.2.7.3). Catalysed by 2-oxoglutarate/2-oxoacid ferredoxin oxidoreductase subunit alpha: Igag_1337; 2-oxoglutarate/2-oxoacid ferredoxin oxidoreductase subunit beta: Igag_1336.
* Pyruvate <=> Acetyl-CoA. 2 Reduced ferredoxin + Acetyl-CoA + CO2 + 2 H+ <=> 2 Oxidized ferredoxin + Pyruvate + CoA (R01196, EC 1.2.7.1, 1.2.7.11). Catalysed by pyruvate ferredoxin oxidoreductase beta subunit: Igag_1137; pyruvate ferredoxin oxidoreductase delta subunit: Igag_1135; pyruvate ferredoxin oxidoreductase gamma subunit: Igag_1134; 2-oxoglutarate/2-oxoacid ferredoxin oxidoreductase subunit alpha: Igag_1337; 2-oxoglutarate/2-oxoacid ferredoxin oxidoreductase subunit beta: Igag_1336.

Compounds on the reference map, across all species
Pyruvate; Acetyl-CoA; 2-Oxoglutarate; Oxaloacetate; Succinate; Thiamin diphosphate; Phosphoenolpyruvate; Succinyl-CoA; Fumarate; (S)-Malate; Citrate; Isocitrate; cis-Aconitate; 2-(alpha-Hydroxyethyl)thiamine diphosphate; Oxalosuccinate; 3-Carboxy-1-hydroxypropyl-ThPP; Enzyme N6-(lipoyl)lysine; Enzyme N6-(dihydrolipoyl)lysine; [Dihydrolipoyllysine-residue succinyltransferase] S-succinyldihydrolipoyllysine; [Dihydrolipoyllysine-residue acetyltransferase] S-acetyldihydrolipoyllysine

The pathway described above: Citrate cycle (TCA cycle) - Ignisphaera aggregans
KEGG pathway iag00020
Class: Metabolism > Carbohydrate metabolism

The citrate cycle (TCA cycle, Krebs cycle) is an important aerobic pathway for the final steps of the oxidation of carbohydrates and fatty acids. The cycle starts with acetyl-CoA, the activated form of acetate, derived from glycolysis and pyruvate oxidation for carbohydrates and from beta oxidation of fatty acids. The two-carbon acetyl group in acetyl-CoA is transferred to the four-carbon compound of oxaloacetate to form the six-carbon compound of citrate. In a series of reactions two carbons in citrate are oxidized to CO2 and the reaction pathway supplies NADH for use in the oxidative phosphorylation and other metabolic processes. The pathway also supplies important precursor metabolites including 2-oxoglutarate. At the end of the cycle the remaining four-carbon part is transformed back to oxaloacetate. According to the genome sequence data, many organisms seem to lack genes for the full cycle, but contain genes for specific segments.

Related pathways
* Glycolysis / Gluconeogenesis; Ascorbate and aldarate metabolism; Fatty acid biosynthesis; Fatty acid degradation; Oxidative phosphorylation; Arginine biosynthesis; Alanine, aspartate and glutamate metabolism; Valine, leucine and isoleucine degradation; Tyrosine metabolism; Glyoxylate and dicarboxylate metabolism
